Organism: Lupinus albus
Source: MapMan bin assignment (PLAZA 5.0)

Genes assigned to this bin (1):
- Lalb_Chr05g0225171

MapMan bin: Cytoskeleton organisation > microtubular network > microtubule Tubulin heterodimer formation > CCT-interacting tubulin folding cofactor (PLP3)
Identifier: 20.1.2.3
Parent bin: Cytoskeleton organisation > microtubular network > microtubule Tubulin heterodimer formation
